Carbohydrate-active enzymes of one genome, by CAZy family (locus or protein name [GenBank protein]).
Glycoside Hydrolases (GH) in 38 proteins; GlycosylTransferases (GT) in 25 proteins; Carbohydrate Esterases (CE) in 1 proteins; Carbohydrate-Binding Modules (CBM) in 3 proteins

GH1
  J3E67_001757 [QTD67303.1]
  J3E67_000206 [QTD65922.1]
  J3E67_000524 (LacG) [QTD66206.1]
  J3E67_000551 [QTD66229.1]
  J3E67_000366 (LacG) [QTD66067.1]
  J3E67_000195 [QTD65911.1]
  J3E67_000200 [QTD65916.1]
  J3E67_001148 (fragment) [QTD66779.1]
  J3E67_001675 [QTD67226.1]
GH2
  J3E67_000908 [QTD66569.1]
  J3E67_001027 (UidA) [QTD66673.1]
GH3
  J3E67_000913 [QTD66573.1]
  J3E67_001859 [QTD67395.1]
GH8
  J3E67_000085 [QTD65807.1]
GH13
  J3E67_000566 (TreC) [QTD66243.1]
  J3E67_001894 (GtfA) [QTD67428.1]
  J3E67_000224 [QTD65939.1]
  J3E67_000232 [QTD65947.1]
  J3E67_000531 [QTD66213.1]
GH25
  J3E67_000695 [QTD66365.1]
  J3E67_000167 [QTD65886.1]
  J3E67_001474 [QTD67094.1]
  J3E67_000611 [QTD66286.1]
GH31
  J3E67_000117 [QTD65836.1]
  J3E67_000552 (YicI) [QTD66230.1]
GH32
  J3E67_001781 [QTD67325.1]
GH36
  J3E67_000276 [QTD65981.1]
  J3E67_000532 [QTD66214.1]
GH43+CBM91
  J3E67_000911 [QTD66572.1]
GH65
  J3E67_000226 [QTD65941.1]
GH73
  J3E67_001511 [QTD67128.1]
  J3E67_000166 [QTD65885.1]
GH78
  J3E67_001880 [QTD67414.1]
  J3E67_000910 [QTD66571.1]
GH140
  J3E67_000903 [QTD66565.1]
GH170
  J3E67_001751 [QTD67297.1]
GHnc
  J3E67_000686 [QTD66356.1]
GT2
  J3E67_001495 [QTD67114.1]
  J3E67_000101 [QTD65823.1]
  J3E67_000084 [QTD65806.1]
  J3E67_001521 [QTD67137.1]
  J3E67_000179 [QTD65897.1]
GT4
  J3E67_001596 [QTD67180.1]
  J3E67_001597 [QTD67181.1]
  J3E67_000887 [QTD66551.1]
  J3E67_001522 [QTD67138.1]
GT8
  J3E67_000063 [QTD65788.1]
  J3E67_001497 [QTD67116.1]
  J3E67_000062 [QTD65787.1]
  J3E67_000061 [QTD65786.1]
GT8+GT101
  J3E67_001496 [QTD67115.1]
GT26
  J3E67_001523 [QTD67139.1]
GT28
  J3E67_001193 (MurG) [QTD66822.1]
GT32
  J3E67_001515 [QTD67131.1]
GT51
  J3E67_000965 [QTD66619.1]
  J3E67_000457 [QTD66155.1]
  J3E67_001430 [QTD67052.1]
GT113
  J3E67_001494 [QTD67113.1]
  J3E67_001493 [QTD67112.1]
GT119
  J3E67_001169 [QTD66800.1]
  J3E67_001220 [QTD66849.1]
CE9
  J3E67_000120 (NagA) [QTD65839.1]
CBM34+GH13
  J3E67_000225 [QTD65940.1]
CBM50
  J3E67_001116 [QTD66748.1]

Together, these records describe Lactobacillus gasseri HL75.